KBase model GCF_001188915.1: Butanoate metabolism
Organism: Staphylococcus schleiferi
3 reactions and 5 genes.
The model file names no subsystems; reactions are grouped by the subsystem or pathway that their identifiers have in BiGG, VMH, KEGG or MetaCyc, so a group may be only a fragment of its pathway.

1. Acetoacetate:CoA ligase (AMP-forming), EC 6.2.1.16
   ATP + CoA + Acetoacetate => PPi + AMP + H+ + Acetoacetyl-CoA  (cytosol)
   Genes: RN70_RS01610 and RN70_RS00725 and RN70_RS11110
   KEGG R01357

2. butanoyl-CoA:phosphate butanoyltransferase, EC 2.3.1.19
   Phosphate + Butyryl-CoA <=> CoA + Butanoylphosphate  (cytosol)
   Genes: RN70_RS06380
   KEGG R01174

3. ATP:butanoate 1-phosphotransferase, EC 2.7.2.7
   ATP + Butyrate <=> ADP + Butanoylphosphate  (cytosol)
   Genes: RN70_RS06385
   KEGG R01688